A KEGG organism pathway
Organism: Pseudactinotalea sp. HY158 (Prokaryotes > Bacteria > Actinomycetota > Pseudactinotalea)
Genes are placed on KEGG's reference pathway by orthology. The organism may not use every step.

## Reaction sequence 1
Step 1: Glycerone phosphate <=> D-Glyceraldehyde 3-phosphate. D-Glyceraldehyde 3-phosphate <=> Glycerone phosphate (R01015, EC 5.3.1.1). Catalysed by triosephosphate isomerase (TIM): GCE65_06685.
Step 2: D-Glyceraldehyde 3-phosphate <=> 3-Phospho-D-glyceroyl phosphate. D-Glyceraldehyde 3-phosphate + Orthophosphate + NAD+ <=> 3-Phospho-D-glyceroyl phosphate + NADH + H+ (R01061, EC 1.2.1.12). Catalysed by glyceraldehyde 3-phosphate dehydrogenase (phosphorylating): gap (GCE65_06675).
Step 3: 3-Phospho-D-glyceroyl phosphate <=> 3-Phospho-D-glycerate. ATP + 3-Phospho-D-glycerate <=> ADP + 3-Phospho-D-glyceroyl phosphate (R01512, EC 2.7.2.3). Catalysed by phosphoglycerate kinase: pgk (GCE65_06680).
Step 4: 3-Phospho-D-glycerate <=> 2-Phospho-D-glycerate. 2-Phospho-D-glycerate <=> 3-Phospho-D-glycerate (R01518, EC 5.4.2.11). Catalysed by 2,3-bisphosphoglycerate-dependent phosphoglycerate mutase: GCE65_02025.
Step 5: 2-Phospho-D-glycerate <=> Phosphoenolpyruvate. 2-Phospho-D-glycerate <=> Phosphoenolpyruvate + H2O (R00658, EC 4.2.1.11). Catalysed by enolase 1/2/3: GCE65_03485, GCE65_09720.
Step 6: Phosphoenolpyruvate => Pyruvate. ATP + Pyruvate <=> ADP + Phosphoenolpyruvate (R00200, EC 2.7.1.40). Catalysed by pyruvate kinase: pyk (GCE65_06440).

## Reaction sequence 2
Step 1: Pyruvate + Thiamin diphosphate => 2-(alpha-Hydroxyethyl)thiamine diphosphate. Pyruvate + Thiamin diphosphate <=> 2-(alpha-Hydroxyethyl)thiamine diphosphate + CO2 (R00014, EC 1.2.4.1). Catalysed by pyruvate dehydrogenase E1 component: aceE (GCE65_08330).
Step 2: 2-(alpha-Hydroxyethyl)thiamine diphosphate + Enzyme N6-(lipoyl)lysine <=> [Dihydrolipoyllysine-residue acetyltransferase] S-acetyldihydrolipoyllysine + Thiamin diphosphate (R03270, EC 1.2.4.1). Catalysed by pyruvate dehydrogenase E1 component: aceE.
Step 3: [Dihydrolipoyllysine-residue acetyltransferase] S-acetyldihydrolipoyllysine <=> Acetyl-CoA + Enzyme N6-(dihydrolipoyl)lysine. Acetyl-CoA + Enzyme N6-(dihydrolipoyl)lysine <=> CoA + [Dihydrolipoyllysine-residue acetyltransferase] S-acetyldihydrolipoyllysine (R02569, EC 2.3.1.12). Catalysed by pyruvate dehydrogenase E2 component (dihydrolipoyllysine-residue acetyltransferase): sucB (GCE65_08115).
  Alternative to steps 1-3: Pyruvate => Acetyl-CoA. Pyruvate + CoA + NAD+ <=> Acetyl-CoA + CO2 + NADH + H+ (R00209, EC 1.2.1.104). Catalysed by pyruvate dehydrogenase E1 component: aceE; dihydrolipoyl dehydrogenase: lpdA (GCE65_08110); pyruvate dehydrogenase E2 component (dihydrolipoyllysine-residue acetyltransferase): sucB.
Step 4: Enzyme N6-(dihydrolipoyl)lysine <=> Enzyme N6-(lipoyl)lysine. Enzyme N6-(dihydrolipoyl)lysine + NAD+ <=> Enzyme N6-(lipoyl)lysine + NADH + H+ (R07618, EC 1.8.1.4). Catalysed by dihydrolipoyl dehydrogenase: lpdA.

## Reaction sequence 3 (genes listed for only part of it)
Step 1: alpha-D-Glucose => alpha-D-Glucose 6-phosphate. ATP + alpha-D-Glucose <=> ADP + alpha-D-Glucose 6-phosphate (R01786, EC 2.7.1.2). Catalysed by glucokinase: GCE65_01310, GCE65_01760. Alternatively: Polyphosphate + alpha-D-Glucose <=> Polyphosphate + alpha-D-Glucose 6-phosphate (R02189, EC 2.7.1.63). Catalysed by polyphosphate glucokinase: GCE65_08220, GCE65_13550.
Step 2: alpha-D-Glucose 6-phosphate <=> D-Fructose 6-phosphate (R13199, EC 5.3.1.9). Catalysed by glucose-6-phosphate isomerase: GCE65_15365.
Step 3: D-Fructose 6-phosphate => D-Fructose 1,6-bisphosphate. Reaction R00756 or R05805. No gene is listed for this step.
Step 4: D-Fructose 1,6-bisphosphate <=> Glycerone phosphate + D-Glyceraldehyde 3-phosphate (R01068, EC 4.1.2.13). Catalysed by fructose-bisphosphate aldolase, class II: GCE65_12855, fbaA (GCE65_14990).
Step 5: Glycerone phosphate <=> D-Glyceraldehyde 3-phosphate. Reaction R01015 (GCE65_06685), as in step 1 of reaction sequence 1.
Step 6: D-Glyceraldehyde 3-phosphate <=> 3-Phospho-D-glyceroyl phosphate. Reaction R01061 (gap), as in step 2 of reaction sequence 1.
Step 7: 3-Phospho-D-glyceroyl phosphate <=> 3-Phospho-D-glycerate. Reaction R01512 (pgk), as in step 3 of reaction sequence 1.
Step 8: 3-Phospho-D-glycerate <=> 2-Phospho-D-glycerate. Reaction R01518 (GCE65_02025), as in step 4 of reaction sequence 1.
Step 9: 2-Phospho-D-glycerate <=> Phosphoenolpyruvate. Reaction R00658 (GCE65_03485, GCE65_09720), as in step 5 of reaction sequence 1.
Step 10: Phosphoenolpyruvate => Pyruvate. Reaction R00200 (pyk), as in step 6 of reaction sequence 1.

## Further reactions
  alpha-D-Glucose <=> beta-D-Glucose (R01602, EC 5.1.3.3). Catalysed by aldose 1-epimerase: GCE65_03990, GCE65_04720.
  beta-D-Glucose => beta-D-Glucose 6-phosphate. ATP + beta-D-Glucose <=> ADP + beta-D-Glucose 6-phosphate (R01600, EC 2.7.1.2). Catalysed by glucokinase: GCE65_01310, GCE65_01760.
  beta-D-Glucose => beta-D-Glucose 6-phosphate. Polyphosphate + beta-D-Glucose <=> Polyphosphate + beta-D-Glucose 6-phosphate (R02187, EC 2.7.1.63). Catalysed by polyphosphate glucokinase: GCE65_08220, GCE65_13550.
  alpha-D-Glucose 6-phosphate <=> beta-D-Glucose 6-phosphate (R02739, EC 5.3.1.9). Catalysed by glucose-6-phosphate isomerase: GCE65_15365.
  alpha-D-Glucose 6-phosphate <=> beta-D-Fructose 6-phosphate (R02740, EC 5.3.1.9). Catalysed by glucose-6-phosphate isomerase: GCE65_15365.
  D-Fructose 6-phosphate <=> D-Fructose 1,6-bisphosphate. Diphosphate + D-Fructose 6-phosphate <=> Orthophosphate + D-Fructose 1,6-bisphosphate (R00764, EC 2.7.1.90). Catalysed by diphosphate-dependent phosphofructokinase: GCE65_06890.
  Pyruvate <=> Phosphoenolpyruvate. ATP + Pyruvate + H2O <=> AMP + Phosphoenolpyruvate + Orthophosphate (R00199, EC 2.7.9.2). Catalysed by pyruvate, water dikinase: GCE65_09570.
  Pyruvate <=> Phosphoenolpyruvate. ATP + Pyruvate + Orthophosphate <=> AMP + Phosphoenolpyruvate + Diphosphate (R00206, EC 2.7.9.1). Catalysed by pyruvate, orthophosphate dikinase: GCE65_15230.
  Acetate => Acetyl-CoA. ATP + Acetate + CoA <=> AMP + Diphosphate + Acetyl-CoA (R00235, EC 6.2.1.1). Catalysed by acetyl-CoA synthetase: acs (GCE65_01695).
  Acetaldehyde <=> Acetate. Acetaldehyde + NAD+ + H2O <=> Acetate + NADH + H+ (R00710, EC 1.2.1.3). Catalysed by aldehyde dehydrogenase (NAD+): GCE65_12965, GCE65_15285.
  D-Glucose 1-phosphate <=> alpha-D-Glucose 6-phosphate (R00959, EC 5.4.2.2). Catalysed by phosphoglucomutase: GCE65_01090.
  D-Glucose => alpha-D-Glucose 6-phosphate. Protein N(pi)-phospho-L-histidine + D-Glucose <=> Protein histidine + alpha-D-Glucose 6-phosphate (R02738, EC 2.7.1.199). Catalysed by sugar PTS system EIIA component: GCE65_11820.
  Salicin => Salicin 6-phosphate. Protein N(pi)-phospho-L-histidine + Salicin <=> Protein histidine + Salicin 6-phosphate (R04394, EC 2.7.1.-). Catalysed by sugar PTS system EIIA component: GCE65_11820.
  Salicin 6-phosphate => beta-D-Glucose 6-phosphate. Salicin 6-phosphate + H2O <=> Salicyl alcohol + beta-D-Glucose 6-phosphate (R05134, EC 3.2.1.86). Catalysed by 6-phospho-beta-glucosidase: GCE65_10890.
  Arbutin => Arbutin 6-phosphate. Protein N(pi)-phospho-L-histidine + Arbutin <=> Protein histidine + Arbutin 6-phosphate (R05132, EC 2.7.1.-). Catalysed by sugar PTS system EIIA component: GCE65_11820.
  Arbutin 6-phosphate => beta-D-Glucose 6-phosphate. Arbutin 6-phosphate + H2O <=> Hydroquinone + beta-D-Glucose 6-phosphate (R05133, EC 3.2.1.86). Catalysed by 6-phospho-beta-glucosidase: GCE65_10890.

This pathway is Glycolysis / Gluconeogenesis - Pseudactinotalea sp. HY158.
KEGG pathway psei00010
Class: Metabolism > Carbohydrate metabolism

Glycolysis is the process of converting glucose into pyruvate and generating small amounts of ATP (energy) and NADH (reducing power). It is a central pathway that produces important precursor metabolites: six-carbon compounds of glucose-6P and fructose-6P and three-carbon compounds of glycerone-P, glyceraldehyde-3P, glycerate-3P, phosphoenolpyruvate, and pyruvate. Acetyl-CoA, another important precursor metabolite, is produced by oxidative decarboxylation of pyruvate. When the enzyme genes of this pathway are examined in completely sequenced genomes, the reaction steps of three-carbon compounds from glycerone-P to pyruvate form a conserved core module, which is found in almost all organisms and which sometimes contains operon structures in bacterial genomes. Gluconeogenesis is a synthesis pathway of glucose from noncarbohydrate precursors. It is essentially a reversal of glycolysis with minor variations of alternative paths.

## Modules complete in this genome
  Glycolysis, core module involving three-carbon compounds (M00002)
  Pyruvate oxidation, pyruvate => acetyl-CoA (M00307)
